Organism: Corynebacterium epidermidicanis. Proteins placed by automatic annotation (unreviewed entries).

Member: glycine hydroxymethyltransferase (EC 2.1.2.1). Genes: glyA (CEPID_04410, A0A0G3GT99)
  (6R)-5,10-methylene-5,6,7,8-tetrahydrofolate + glycine + H2O = (6S)-5,6,7,8-tetrahydrofolate + L-serine [RHEA:15481]
Member: methylenetetrahydrofolate reductase (NADH) (EC 1.5.1.54); methylenetetrahydrofolate reductase [NAD(P)H] (EC 1.5.1.20). Genes: metF (CEPID_08420, A0A0G3GQX1)
  (6S)-5-methyl-5,6,7,8-tetrahydrofolate + NAD(+) = (6R)-5,10-methylene-5,6,7,8-tetrahydrofolate + NADH + H(+) [RHEA:19821]
Member: formate--tetrahydrofolate ligase (EC 6.3.4.3). Genes: fhs (CEPID_06450, A0A0G3GPU4)
  (6S)-5,6,7,8-tetrahydrofolate + formate + ATP = (6R)-10-formyltetrahydrofolate + ADP + phosphate [RHEA:20221]
Member: methylenetetrahydrofolate dehydrogenase (NADP(+)) (EC 1.5.1.5); methenyltetrahydrofolate cyclohydrolase (EC 3.5.4.9). Genes: folD (CEPID_02675, A0A0G3GPB7)
  (6R)-5,10-methylene-5,6,7,8-tetrahydrofolate + NADP(+) = (6R)-5,10-methenyltetrahydrofolate + NADPH [RHEA:22812]
  (6R)-5,10-methenyltetrahydrofolate + H2O = (6R)-10-formyltetrahydrofolate + H(+) [RHEA:23700]

Pathway: tetrahydrofolate interconversion (one-carbon metabolism) in Corynebacterium epidermidicanis.
